Nitrate reduction (assimilation) in Streptomyces xanthii

Class: Nitrogen metabolism. Proteins placed by automatic annotation (unreviewed entries).

Member: assimilatory sulfite reductase (ferredoxin) (EC 1.8.7.1). Genes: nirB (IAG42_24225, A0A7H1BCC9)
  hydrogen sulfide + 6 oxidized [2Fe-2S]-[ferredoxin] + 3 H2O = sulfite + 6 reduced [2Fe-2S]-[ferredoxin] + 7 H(+) [RHEA:23132]
